Organism: Aegilops tauschii
Source: MapMan bin assignment (PLAZA 5.0)

Genes assigned to this bin (2):
- AET6Gv20437000
- AET7Gv20779900

MapMan bin: Protein biosynthesis > organelle machinery > plastidial ribosome > small ribosomal subunit proteome > component psRPS21 or mtRPS21
Identifier: 17.7.2.2.21
Parent bin: Protein biosynthesis > organelle machinery > plastidial ribosome > small ribosomal subunit proteome
